Pathway: Phenylalanine, tyrosine and tryptophan biosynthesis - Nocardioides anomalus
KEGG pathway nano00400
Organism: Nocardioides anomalus (Prokaryotes > Bacteria > Actinomycetota > Nocardioides)
Derived from the reference map by orthology, which does not show that the pathway is active here.
Only part of this genome's gene assignments is listed here.
Class: Metabolism > Amino acid metabolism

Shikimate pathway, phosphoenolpyruvate + erythrose-4P => chorismate (module M00022, partly present):
1. Phosphoenolpyruvate + D-Erythrose 4-phosphate => 2-Dehydro-3-deoxy-D-arabino-heptonate 7-phosphate. Phosphoenolpyruvate + D-Erythrose 4-phosphate + H2O <=> 2-Dehydro-3-deoxy-D-arabino-heptonate 7-phosphate + Orthophosphate (R01826, EC 2.5.1.54). Catalysed by 3-deoxy-7-phosphoheptulonate synthase: G5V58_07005.
2. 2-Dehydro-3-deoxy-D-arabino-heptonate 7-phosphate => 3-Dehydroquinate. 2-Dehydro-3-deoxy-D-arabino-heptonate 7-phosphate <=> 3-Dehydroquinate + Orthophosphate (R03083, EC 4.2.3.4). Catalysed by 3-dehydroquinate synthase: G5V58_12620.
3. 3-Dehydroquinate <=> 3-Dehydroshikimate. 3-Dehydroquinate <=> 3-Dehydroshikimate + H2O (R03084, EC 4.2.1.10). Catalysed by 3-dehydroquinate dehydratase II: G5V58_12615.
4. 3-Dehydroshikimate <=> Shikimate. Reaction R02413.
5. Shikimate => Shikimate 3-phosphate. ATP + Shikimate <=> ADP + Shikimate 3-phosphate (R02412, EC 2.7.1.71). Catalysed by shikimate kinase: G5V58_12625.
6. Shikimate 3-phosphate <=> 5-O-(1-Carboxyvinyl)-3-phosphoshikimate. Phosphoenolpyruvate + Shikimate 3-phosphate <=> Orthophosphate + 5-O-(1-Carboxyvinyl)-3-phosphoshikimate (R03460, EC 2.5.1.19). Catalysed by 3-phosphoshikimate 1-carboxyvinyltransferase: aroA (G5V58_14900).
7. 5-O-(1-Carboxyvinyl)-3-phosphoshikimate => Chorismate. 5-O-(1-Carboxyvinyl)-3-phosphoshikimate <=> Chorismate + Orthophosphate (R01714, EC 4.2.3.5). Catalysed by chorismate synthase: aroC (G5V58_12630).

Tryptophan biosynthesis, chorismate => tryptophan (module M00023, partly present):
1. Chorismate => Anthranilate. Chorismate + Ammonia <=> Anthranilate + Pyruvate + H2O (R00985, EC 4.1.3.27). Catalysed by anthranilate synthase component II: G5V58_23625. Alternatively: Chorismate + L-Glutamine <=> Anthranilate + Pyruvate + L-Glutamate (R00986, EC 4.1.3.27). Catalysed by anthranilate synthase component II: G5V58_23625.
2. Anthranilate <=> N-(5-Phospho-D-ribosyl)anthranilate. N-(5-Phospho-D-ribosyl)anthranilate + Diphosphate <=> Anthranilate + 5-Phospho-alpha-D-ribose 1-diphosphate (R01073, EC 2.4.2.18). Catalysed by anthranilate phosphoribosyltransferase: trpD (G5V58_06795).
3. N-(5-Phospho-D-ribosyl)anthranilate <=> 1-(2-Carboxyphenylamino)-1-deoxy-D-ribulose 5-phosphate (R03509, EC 5.3.1.24). Catalysed by phosphoribosyl isomerase A: priA (G5V58_07300).
4. 1-(2-Carboxyphenylamino)-1-deoxy-D-ribulose 5-phosphate <=> Indoleglycerol phosphate. 1-(2-Carboxyphenylamino)-1-deoxy-D-ribulose 5-phosphate <=> Indoleglycerol phosphate + CO2 + H2O (R03508, EC 4.1.1.48). Catalysed by indole-3-glycerol phosphate synthase: trpC (G5V58_07370).
5. Indoleglycerol phosphate <=> L-Tryptophan. L-Serine + Indoleglycerol phosphate <=> L-Tryptophan + D-Glyceraldehyde 3-phosphate + H2O (R02722, EC 4.2.1.20). Catalysed by tryptophan synthase alpha chain: G5V58_07380; tryptophan synthase beta chain: trpB (G5V58_07375).

Phenylalanine biosynthesis, chorismate => phenylpyruvate => phenylalanine (module M00024, partly present):
1. Chorismate <=> Prephenate (R01715, EC 5.4.99.5). Catalysed by chorismate mutase: aroH (G5V58_12040).
2. Prephenate => Phenylpyruvate. Prephenate <=> Phenylpyruvate + H2O + CO2 (R01373, EC 4.2.1.51). Catalysed by prephenate dehydratase: G5V58_23550.
3. Phenylpyruvate <=> L-Phenylalanine. L-Phenylalanine + 2-Oxoglutarate <=> Phenylpyruvate + L-Glutamate (R00694, EC 2.6.1.9). Catalysed by histidinol-phosphate aminotransferase: G5V58_07280, hisC (G5V58_23710).

Tyrosine biosynthesis, chorismate => HPP => tyrosine (module M00025, partly present):
1. Chorismate <=> Prephenate. Reaction R01715 (aroH), as in step 1 of module M00024.
2. Prephenate <=> 3-(4-Hydroxyphenyl)pyruvate. Prephenate + NAD+ <=> 3-(4-Hydroxyphenyl)pyruvate + CO2 + NADH + H+ (R01728, EC 1.3.1.12). Catalysed by prephenate dehydrogenase: G5V58_12035.
3. 3-(4-Hydroxyphenyl)pyruvate <=> L-Tyrosine. L-Tyrosine + 2-Oxoglutarate <=> 3-(4-Hydroxyphenyl)pyruvate + L-Glutamate (R00734, EC 2.6.1.9). Catalysed by histidinol-phosphate aminotransferase: G5V58_07280, hisC.

Further reactions:
* L-Arogenate => L-Phenylalanine. L-Arogenate <=> L-Phenylalanine + H2O + CO2 (R00691, EC 4.2.1.51). Catalysed by prephenate dehydratase: G5V58_23550.
* Indoleglycerol phosphate <=> Indole. Indoleglycerol phosphate <=> Indole + D-Glyceraldehyde 3-phosphate (R02340, EC 4.2.1.20). Catalysed by tryptophan synthase alpha chain: G5V58_07380; tryptophan synthase beta chain: trpB.
* Indole => L-Tryptophan. L-Serine + Indole <=> L-Tryptophan + H2O (R00674, EC 4.2.1.20). Catalysed by tryptophan synthase alpha chain: G5V58_07380; tryptophan synthase beta chain: trpB.
